Starch and sucrose metabolism - Cyanobium sp. NIES-981
KEGG pathway cyi00500
Organism: Cyanobium sp. NIES-981 (Prokaryotes > Bacteria > Cyanobacteriota > Cyanobium)
The steps and any description are KEGG's general ones. This genome's genes are matched to them by orthology.
Class: Metabolism > Carbohydrate metabolism

[Glycogen biosynthesis, glucose-1P => glycogen/starch (module M00854, complete in this genome)]
(1) D-Glucose 1-phosphate => UDP-glucose. UTP + D-Glucose 1-phosphate <=> Diphosphate + UDP-glucose (R00289, EC 2.7.7.9). Catalysed by UTP---glucose-1-phosphate uridylyltransferase: CBM981_3163.
(2) UDP-glucose => Amylose. Reaction R00292. No gene is listed for this step.
(3) From the substrate of step 1: D-Glucose 1-phosphate => ADP-glucose. ATP + D-Glucose 1-phosphate <=> Diphosphate + ADP-glucose (R00948, EC 2.7.7.27). Catalysed by glucose-1-phosphate adenylyltransferase: glgC (CBM981_0610).
(4) ADP-glucose => Amylose. ADP-glucose + Amylose <=> ADP + Amylose (R02421, EC 2.4.1.21). Catalysed by starch synthase: glgA (CBM981_0727).
(5) Amylose <=> Starch (R02110, EC 2.4.1.18). Catalysed by 1,4-alpha-glucan branching enzyme: glgB (CBM981_0765); 1,4-alpha-glucan branching enzyme: CBM981_1235.

[Glycogen degradation, glycogen => glucose-6P (module M00855, partly present)]
(1) Starch => D-Glucose 1-phosphate. Starch + Orthophosphate <=> Amylose + D-Glucose 1-phosphate (R02111, EC 2.4.1.1). Catalysed by glycogen phosphorylase: glgP (CBM981_1125), glgP (CBM981_2262); 4-alpha-glucanotransferase: malQ (CBM981_1200).
(2) D-Glucose 1-phosphate <=> D-Glucose 6-phosphate (R08639, EC 5.4.2.2). Catalysed by phosphoglucomutase: pgm (CBM981_3049).

[Further reactions]
* Starch => Maltodextrin. Starch + n H2O <=> (n+1) Maltodextrin (R11261, EC 3.2.1.68). Catalysed by isoamylase: CBM981_1712.
* D-Glucose => D-Glucose 6-phosphate. ATP + D-Glucose <=> ADP + D-Glucose 6-phosphate (R00299, EC 2.7.1.2). Catalysed by glucokinase: glk (CBM981_0747); glucokinase: CBM981_0758.
* D-Glucose 6-phosphate <=> D-Fructose 6-phosphate (R00771, EC 5.3.1.9). Catalysed by glucose-6-phosphate isomerase: pgi (CBM981_0501).
* Cellobiose => D-Glucose. Cellobiose + H2O <=> 2 D-Glucose (R00306, EC 3.2.1.21). Catalysed by beta-glucosidase: CBM981_1000, bgl (CBM981_3115).
* Cellodextrin => Cellobiose + D-Glucose. Cellodextrin + (n-2) H2O <=> (n-2) D-Glucose + Cellobiose (R02887, EC 3.2.1.21). Catalysed by beta-glucosidase: CBM981_1000, bgl.
* Starch <=> Dextrin + Maltose (R02112, EC 3.2.1.1). Catalysed by alpha-amylase: CBM981_2172; maltose alpha-D-glucosyltransferase / alpha-amylase: treS (CBM981_2188).
* Maltose <=> alpha,alpha-Trehalose (R01557, EC 5.4.99.16). Catalysed by maltose alpha-D-glucosyltransferase / alpha-amylase: treS.
* Maltose => D-Glucose + Amylose. Amylose + n D-Glucose <=> n Maltose (R05196, EC 2.4.1.25). Catalysed by 4-alpha-glucanotransferase: malQ.
* Maltodextrin => Maltose. Maltodextrin + H2O <=> Maltose (R11262, EC 3.2.1.1). Catalysed by alpha-amylase: CBM981_2172; maltose alpha-D-glucosyltransferase / alpha-amylase: treS.
* UDP-glucose => Sucrose 6'-phosphate. UDP-glucose + D-Fructose 6-phosphate <=> UDP + Sucrose 6'-phosphate (R00766, EC 2.4.1.14). Catalysed by sucrose-phosphate synthase: CBM981_2458.
* D-Fructose => D-Fructose 6-phosphate. ATP + D-Fructose <=> ADP + D-Fructose 6-phosphate (R00760, EC 2.7.1.4). Catalysed by fructokinase: rbsK (CBM981_2302).
* beta-D-Glucoside => D-Glucose. beta-D-Glucoside + H2O <=> D-Glucose + ROH (R03527, EC 3.2.1.21). Catalysed by beta-glucosidase: CBM981_1000, bgl.

[Modules complete in this genome]
* Glycogen biosynthesis, glucose-1P => glycogen/starch (M00854)
